Organism: Shigella dysenteriae Sd197. Proteins placed by automatic annotation (unreviewed entries).

Other members. Genes: hemY (SDY_3944, Q329X7)

Pathway: protoheme biosynthesis (porphyrin-containing compound metabolism) in Shigella dysenteriae Sd197.
